Organism: Mus musculus (translated from human by orthology)

Regulation collected from pathway and interaction resources:
Limk1 (LIM domain kinase 1) inhibits (majority of sources) or activates [this gene product] [ACSN, Adhesome, BioGRID, CA1, Cui2007, HINT, HPRD, HPRD-phos, IntAct, KEGG, KEGG-MEDICUS, NCI-PID, PhosphoPoint, PhosphoSite, REACH, Reactome, SIGNOR, SPIKE, Sparser, Wang, iPTMnet, phosphoELM; PMID 10461188, 10559936, 10613909, 11340065, 11413130, 11950587, 15866889, 17522712, 22154077, 10436159, 10592173, 12361576, 12963706, 15220930, 16278681, 17853892, 19424295, 20133759, 9655398, 23093407, 17500066, 23082153, 27153537, 11418599, 11925442, 18491316, 18578522, 18669648, 18702456, 19413330, 19651622, 20058876, 20068231, 16456544, 11784854, 18079118, 25784483, 25814227, 29605806, 31652302, 8079118, 16713569]
Limk2 (LIM domain kinase 2) activates (majority of sources) or inhibits [this gene product] [ACSN, HPRD, HPRD-phos, PhosphoPoint, PhosphoSite, REACH, Reactome, SIGNOR, SPIKE, Sparser, Wang, iPTMnet, phosphoELM; PMID 10461188, 10559936, 10613909, 11340065, 11413130, 11950587, 15866889, 17522712, 22154077, 11418599, 11925442, 18491316, 18578522, 18669648, 18702456, 19413330, 19651622, 20058876, 20068231, 9655398, 11171090, 24509905, 25784483, 30716360, 8079118]
Actb (Actin, cytoplasmic 1) inhibits [this gene product] [Adhesome, HINT, HPRD, HuRI, InnateDB, IntAct, KEGG, SPIKE, Wang; PMID 10592173, 10980704, 15364581, 16189514, 19704022, 25416956, 8913641, 33961781, 35271311, 29892012, 31515488, 32296183, 16713569]
Tesk1 (Dual specificity testis-specific protein kinase 1) inhibits (majority of sources) or activates [this gene product] [Adhesome, HINT, HPRD, HPRD-phos, PhosphoPoint, PhosphoSite, SIGNOR, Wang, iPTMnet, phosphoELM; PMID 11294912, 11340065, 11418599, 9655398, 11925442, 18491316, 18578522, 18669648, 18702456, 19413330, 19651622, 20058876, 20068231]
Tesk2 (Dual specificity testis-specific protein kinase 2) inhibits (majority of sources) or activates [this gene product] [HPRD, HPRD-phos, PhosphoPoint, PhosphoSite, REACH, SIGNOR, Sparser, Wang, iPTMnet, phosphoELM; PMID 11340065, 11418599, 11925442, 18491316, 18578522, 18669648, 18702456, 19413330, 19651622, 20058876, 20068231, 9655398, 25784483]
Ssh1 (Protein phosphatase Slingshot homolog 1) activates [this gene product] [Adhesome, DEPOD, HINT, HPRD, HPRD-phos, KEGG, NCI-PID, SIGNOR, SPIKE, Wang; PMID 10592173, 11832213, 12684437, 21525957, 14531860, 25100728, 16230460, 16713569]
Ppp2ca (Serine/threonine-protein phosphatase 2A catalytic subunit alpha isoform) inhibits [this gene product] [Adhesome, Wang; PMID 11093160, 20133759, 8864841]
Ssh3 (Protein phosphatase Slingshot homolog 3) activates (majority of sources) or inhibits [this gene product] [DEPOD, HPRD, SIGNOR, SPIKE, Wang; PMID 14531860, 11832213, 16713569]
Aurka (Aurora kinase A) inhibits [this gene product] [SIGNOR; PMID 27003257]
Ilk (Scaffold protein ILK) inhibits [this gene product] [SIGNOR, iPTMnet; PMID 18252715]
Pdxp (Chronophin) inhibits [this gene product] [DEPOD, SIGNOR; PMID 15580268]
Ppp1cc (Serine/threonine-protein phosphatase PP1-gamma catalytic subunit) activates [this gene product] [CA1, Cui2007, Wang; PMID 11093160]
Ppp2r5c (Serine/threonine-protein phosphatase 2A 56 kDa regulatory subunit gamma isoform) activates [this gene product] [CA1, Cui2007, Wang; PMID 11093160]
Prkca inhibits [this gene product] [HPRD, PhosphoSite, SIGNOR, iPTMnet; PMID 22855535]
Prkd1 (Serine/threonine-protein kinase D1) inhibits [this gene product] [HPRD, PhosphoSite, SIGNOR, iPTMnet, phosphoELM; PMID 19329994]
Pten (Phosphatidylinositol 3,4,5-trisphosphate 3-phosphatase and dual-specificity protein phosphatase PTEN) activates [this gene product] [SIGNOR; PMID 22317922]
Robo2 activates [this gene product] [SIGNOR; PMID 16226035]
Robo3 (Roundabout homolog 3) activates [this gene product] [SIGNOR; PMID 16226035]
Src (Proto-oncogene tyrosine-protein kinase Src) inhibits [this gene product] [Adhesome, HPRD, PhosphoSite, SIGNOR, iPTMnet, phosphoELM; PMID 19802004]
Ywhah (14-3-3 protein eta) inhibits [this gene product] [CA1, Cui2007, Wang; PMID 12361576]
Signalling regulators without a cited paper, each activates [this gene product]: Cxcr4, Egf, Memo1 [Wang]
Ar (Androgen receptor) regulates transcription of [this gene product] [HTRIdb; PMID 20610535]
Foxp3 (Forkhead box protein P3) regulates transcription of [this gene product] [HTRIdb; PMID 20554955]
Nr1i2 (Nuclear receptor subfamily 1 group I member 2) induces transcription of [this gene product] [HTRI, HTRIdb, DoRothEA confidence D; PMID 19129222]
Dephosphorylation at Ser3 by Ssh1 [DEPOD, HPRD; PMID 11832213, 14531860, 12684437]; Ssh3 [DEPOD; PMID 14531860]
Phosphorylation at Ser3 by Limk1 [HPRD, KEA, NCI-PID, PhosphoSite, REACH, Reactome, SIGNOR, Sparser, phosphoELM; PMID 11340065, 11418599, 11925442, 18491316, 18578522, 18669648, 18702456, 19413330, 19651622, 20058876, 20068231, 9655398, 11784854, 18079118, 25784483, 25814227, 27153537, 29605806, 31652302]; Limk2 [HPRD, KEA, PhosphoSite, REACH, Reactome, SIGNOR, Sparser, phosphoELM; PMID 11340065, 11418599, 11925442, 18491316, 18578522, 18669648, 18702456, 19413330, 19651622, 20058876, 20068231, 9655398, 11171090, 24509905, 25784483, 30716360]; Tesk1 [HPRD, KEA, PhosphoSite, SIGNOR, phosphoELM; PMID 11340065, 11418599, 11925442, 18491316, 18578522, 18669648, 18702456, 19413330, 19651622, 20058876, 20068231, 9655398, 11294912]; Tesk2 [HPRD, KEA, PhosphoSite, REACH, SIGNOR, Sparser, phosphoELM; PMID 11340065, 11418599, 11925442, 18491316, 18578522, 18669648, 18702456, 19413330, 19651622, 20058876, 20068231, 9655398, 25784483]; Ssh1 [NCI-PID, SIGNOR; PMID 14531860, 16230460]; Ssh3 [SIGNOR; PMID 14531860]; Ilk [SIGNOR; PMID 18252715]; Pdxp [SIGNOR; PMID 15580268]; Prkd1 [HPRD, PhosphoSite, phosphoELM]; Rock2 [PhosphoSite]
Phosphorylation at Ser23 by Prkca [SIGNOR; PMID 22855535]; Prkca [HPRD, PhosphoSite, SIGNOR; PMID 22855535]
Phosphorylation at Ser24 by Prkca [SIGNOR; PMID 22855535]; Prkca [HPRD, PhosphoSite, SIGNOR; PMID 22855535]
Phosphorylation at Thr25 by Mapk1 [PhosphoSite]; Mapk3 [PhosphoSite]
Phosphorylation at Tyr68 by Src [HPRD, PhosphoSite, SIGNOR, phosphoELM; PMID 19802004]
Binding partners, no direction known: Acta2 [HINT, HPRD, SPIKE; PMID 11707283, 35271311, 16713569]; Actg1 [HINT, HPRD, HuRI, InnateDB, IntAct, SPIKE, Wang; PMID 35271311, 16189514, 25416956, 32296183, 16713569]; Atp1a1 [HPRD, SPIKE; PMID 11139403, 16713569]; Atxn1 [HPRD, IntAct, Lit-BM-17, SPIKE; PMID 16713569, 32814053]; Egfr [HINT, IntAct, Lit-BM-17; PMID 20029029, 24658140, 31980649]; Flna [BioGRID, HINT; PMID 25451933, 26496610]; Hsph1 [HPRD, Lit-BM-17, SPIKE; PMID 14733918, 16713569]; Mycbp [HPRD, SPIKE; PMID 16169070, 16713569]; Pld1 [Adhesome, SPIKE; PMID 17853892]; Tpi1 [HPRD, SPIKE; PMID 12359716, 16713569]; Ywhag [DOMINO, HPRD, SPIKE; PMID 15598710]; Ywhaz [DOMINO, HINT, HPRD, IntAct, SPIKE; PMID 12361576, 15161933, 12323073, 17145710]

Target: Cfl1
Identifier: P18760
Protein name: Cofilin-1